Organism: Cryobacterium zongtaii. Proteins placed by automatic annotation (unreviewed entries).

Sub-pathway: D-alanine from L-alanine
Step 1 of 1: alanine racemase (EC 5.1.1.1). Genes: alr (C3B61_00655, A0A2S3ZMN4)
  L-alanine = D-alanine [RHEA:20249]

Pathway: D-alanine biosynthesis (amino-acid biosynthesis) in Cryobacterium zongtaii.
